# Peptidoglycan biosynthesis - Thermacetogenium phaeum
KEGG pathway tpz00550
Organism: Thermacetogenium phaeum (Prokaryotes > Bacteria > Clostridia > Thermacetogenium)
Derived from the reference map by orthology, which does not show that the pathway is active here.
Class: Metabolism > Glycan biosynthesis and metabolism

Reactions
  UDP-N-acetyl-alpha-D-glucosamine => UDP-N-acetyl-3-(1-carboxyvinyl)-D-glucosamine. Phosphoenolpyruvate + UDP-N-acetyl-alpha-D-glucosamine <=> UDP-N-acetyl-3-(1-carboxyvinyl)-D-glucosamine + Orthophosphate (R00660, EC 2.5.1.7). Catalysed by UDP-N-acetylglucosamine 1-carboxyvinyltransferase: murA (Tph_c12670), murA2 (Tph_c28070).
  UDP-N-acetyl-3-(1-carboxyvinyl)-D-glucosamine => UDP-N-acetylmuramate. UDP-N-acetylmuramate + NAD+ <=> UDP-N-acetyl-3-(1-carboxyvinyl)-D-glucosamine + NADH + H+ (R03191, EC 1.3.1.98). Catalysed by UDP-N-acetylmuramate dehydrogenase: murB (Tph_c12660).
  UDP-N-acetylmuramate => UDP-N-acetylmuramoyl-L-alanine. ATP + UDP-N-acetylmuramate + L-Alanine <=> ADP + Orthophosphate + UDP-N-acetylmuramoyl-L-alanine (R03193, EC 6.3.2.8). Catalysed by UDP-N-acetylmuramate--alanine ligase: murC (Tph_c12650).
  UDP-N-acetylmuramoyl-L-alanine => UDP-N-acetylmuramoyl-L-alanyl-D-glutamate. ATP + UDP-N-acetylmuramoyl-L-alanine + D-Glutamate <=> ADP + Orthophosphate + UDP-N-acetylmuramoyl-L-alanyl-D-glutamate (R02783, EC 6.3.2.9). Catalysed by UDP-N-acetylmuramoylalanine--D-glutamate ligase: murD (Tph_c12620).
  UDP-N-acetylmuramoyl-L-alanyl-gamma-D-glutamyl-L-lysine + D-Alanyl-D-alanine => UDPMurNAc(oyl-L-Ala-D-gamma-Glu-L-Lys-D-Ala-D-Ala). ATP + UDP-N-acetylmuramoyl-L-alanyl-gamma-D-glutamyl-L-lysine + D-Alanyl-D-alanine <=> ADP + Orthophosphate + UDPMurNAc(oyl-L-Ala-D-gamma-Glu-L-Lys-D-Ala-D-Ala) (R04573, EC 6.3.2.10). Catalysed by UDP-N-acetylmuramoyl-tripeptide--D-alanyl-D-alanine ligase: murF (Tph_c12600).
  UDPMurNAc(oyl-L-Ala-D-gamma-Glu-L-Lys-D-Ala-D-Ala) + di-trans,poly-cis-Undecaprenyl phosphate => MurAc(oyl-L-Ala-D-gamma-Glu-L-Lys-D-Ala-D-Ala)-diphospho-undecaprenol. UDPMurNAc(oyl-L-Ala-D-gamma-Glu-L-Lys-D-Ala-D-Ala) + di-trans,poly-cis-Undecaprenyl phosphate <=> UMP + MurAc(oyl-L-Ala-D-gamma-Glu-L-Lys-D-Ala-D-Ala)-diphospho-undecaprenol (R05629, EC 2.7.8.13). Catalysed by phospho-N-acetylmuramoyl-pentapeptide-transferase: mraY (Tph_c12610).
  MurAc(oyl-L-Ala-D-gamma-Glu-L-Lys-D-Ala-D-Ala)-diphospho-undecaprenol => Undecaprenyl-diphospho-N-acetylmuramoyl-(N-acetylglucosamine)-L-alanyl-gamma-D-glutamyl-L-lysyl-D-alanyl-D-alanine. MurAc(oyl-L-Ala-D-gamma-Glu-L-Lys-D-Ala-D-Ala)-diphospho-undecaprenol + UDP-N-acetyl-alpha-D-glucosamine <=> Undecaprenyl-diphospho-N-acetylmuramoyl-(N-acetylglucosamine)-L-alanyl-gamma-D-glutamyl-L-lysyl-D-alanyl-D-alanine + UDP (R05662, EC 2.4.1.227). Catalysed by UDP-N-acetylglucosamine--N-acetylmuramyl-(pentapeptide) pyrophosphoryl-undecaprenol N-acetylglucosamine transferase: murG (Tph_c12640).
  Undecaprenyl-diphospho-N-acetylmuramoyl-(N-acetylglucosamine)-L-alanyl-gamma-D-glutamyl-L-lysyl-D-alanyl-D-alanine => Undecaprenyl-diphospho-N-acetylmuramoyl-(N-acetylglucosamine)-L-alanyl-D-isoglutaminyl-L-lysyl-D-alanyl-D-alanine. ATP + Undecaprenyl-diphospho-N-acetylmuramoyl-(N-acetylglucosamine)-L-alanyl-gamma-D-glutamyl-L-lysyl-D-alanyl-D-alanine + Ammonia <=> ADP + Orthophosphate + Undecaprenyl-diphospho-N-acetylmuramoyl-(N-acetylglucosamine)-L-alanyl-D-isoglutaminyl-L-lysyl-D-alanyl-D-alanine (R05030, EC 6.3.5.13). Catalysed by lipid II isoglutaminyl synthase (glutamine-hydrolysing): Tph_c22240; lipid II isoglutaminyl synthase (glutamine-hydrolysing): murE2 (Tph_c22250).
  UDP-N-acetylmuramoyl-L-alanyl-D-glutamate => UDP-N-acetylmuramoyl-L-alanyl-gamma-D-glutamyl-meso-2,6-diaminopimelate. ATP + UDP-N-acetylmuramoyl-L-alanyl-D-glutamate + meso-2,6-Diaminoheptanedioate <=> ADP + Orthophosphate + UDP-N-acetylmuramoyl-L-alanyl-gamma-D-glutamyl-meso-2,6-diaminopimelate (R02788, EC 6.3.2.13). Catalysed by UDP-N-acetylmuramoyl-L-alanyl-D-glutamate--2,6-diaminopimelate ligase: murE1 (Tph_c12590).
  UDP-N-acetylmuramoyl-L-alanyl-gamma-D-glutamyl-meso-2,6-diaminopimelate + D-Alanyl-D-alanine => UDP-N-acetylmuramoyl-L-alanyl-D-glutamyl-6-carboxy-L-lysyl-D-alanyl-D-alanine. ATP + UDP-N-acetylmuramoyl-L-alanyl-gamma-D-glutamyl-meso-2,6-diaminopimelate + D-Alanyl-D-alanine <=> ADP + Orthophosphate + UDP-N-acetylmuramoyl-L-alanyl-D-glutamyl-6-carboxy-L-lysyl-D-alanyl-D-alanine (R04617, EC 6.3.2.10). Catalysed by UDP-N-acetylmuramoyl-tripeptide--D-alanyl-D-alanine ligase: murF.
  UDP-N-acetylmuramoyl-L-alanyl-D-glutamyl-6-carboxy-L-lysyl-D-alanyl-D-alanine + di-trans,poly-cis-Undecaprenyl phosphate => Undecaprenyl-diphospho-N-acetylmuramoyl-L-alanyl-D-glutamyl-meso-2,6-diaminopimeloyl-D-alanyl-D-alanine. UDP-N-acetylmuramoyl-L-alanyl-D-glutamyl-6-carboxy-L-lysyl-D-alanyl-D-alanine + di-trans,poly-cis-Undecaprenyl phosphate <=> UMP + Undecaprenyl-diphospho-N-acetylmuramoyl-L-alanyl-D-glutamyl-meso-2,6-diaminopimeloyl-D-alanyl-D-alanine (R05630, EC 2.7.8.13). Catalysed by phospho-N-acetylmuramoyl-pentapeptide-transferase: mraY.
  Undecaprenyl-diphospho-N-acetylmuramoyl-L-alanyl-D-glutamyl-meso-2,6-diaminopimeloyl-D-alanyl-D-alanine => Undecaprenyl-diphospho-N-acetylmuramoyl-(N-acetylglucosamine)-L-alanyl-D-glutamyl-meso-2,6-diaminopimeloyl-D-alanyl-D-alanine. Undecaprenyl-diphospho-N-acetylmuramoyl-L-alanyl-D-glutamyl-meso-2,6-diaminopimeloyl-D-alanyl-D-alanine + UDP-N-acetyl-alpha-D-glucosamine <=> Undecaprenyl-diphospho-N-acetylmuramoyl-(N-acetylglucosamine)-L-alanyl-D-glutamyl-meso-2,6-diaminopimeloyl-D-alanyl-D-alanine + UDP (R05032, EC 2.4.1.227). Catalysed by UDP-N-acetylglucosamine--N-acetylmuramyl-(pentapeptide) pyrophosphoryl-undecaprenol N-acetylglucosamine transferase: murG.
  UDP-N-acetyl-3-(1-carboxyvinyl)-D-glucosamine => UDP-N-acetylmuramate. UDP-N-acetylmuramate + NADP+ <=> UDP-N-acetyl-3-(1-carboxyvinyl)-D-glucosamine + NADPH + H+ (R03192, EC 1.3.1.98). Catalysed by UDP-N-acetylmuramate dehydrogenase: murB.
  D-Alanine <=> D-Alanyl-D-alanine. ATP + 2 D-Alanine <=> ADP + Orthophosphate + D-Alanyl-D-alanine (R01150, EC 6.3.2.4). Catalysed by D-alanine-D-alanine ligase: ddl (Tph_c13150).
  di-trans,poly-cis-Undecaprenol => di-trans,poly-cis-Undecaprenyl phosphate. ATP + di-trans,poly-cis-Undecaprenol <=> ADP + di-trans,poly-cis-Undecaprenyl phosphate (R05626, EC 2.7.1.66). Catalysed by undecaprenol kinase: dgkA (Tph_c22710).
  trans,trans-Farnesyl diphosphate => di-trans,poly-cis-Undecaprenyl diphosphate. trans,trans-Farnesyl diphosphate + 8 Isopentenyl diphosphate <=> di-trans,poly-cis-Undecaprenyl diphosphate + 8 Diphosphate (R06447, EC 2.5.1.31). Catalysed by undecaprenyl diphosphate synthase: uppS (Tph_c11200).
  di-trans,poly-cis-Undecaprenyl diphosphate => di-trans,poly-cis-Undecaprenyl phosphate. di-trans,poly-cis-Undecaprenyl diphosphate + H2O <=> di-trans,poly-cis-Undecaprenyl phosphate + Orthophosphate (R05627, EC 3.6.1.27). Catalysed by undecaprenyl-diphosphatase: uppP (Tph_c09300).

Other genes on the map
  pbpF (Tph_c11800): penicillin-binding protein 1F [K05366; EC 2.4.99.28, 3.4.16.4]
  mrdA (Tph_c06000): penicillin-binding protein 2, peptidoglycan glycosyltransferase MrdA [K05515; EC 3.4.16.4]
  spoVD (Tph_c12580): stage V sporulation protein D [K08384]
  pbpA (Tph_c14240): penicillin-binding protein A [K05364]
  dacF1 (Tph_c11390): D-alanyl-D-alanine carboxypeptidase DacF [K07258; EC 3.4.16.4]
  dacF2 (Tph_c15870): D-alanyl-D-alanine carboxypeptidase DacF [K07258; EC 3.4.16.4]
  dacF3 (Tph_c16050): D-alanyl-D-alanine carboxypeptidase DacF [K07258; EC 3.4.16.4]
